Organism: Frigidibacter albus. Proteins placed by automatic annotation (unreviewed entries).

Sub-pathway: succinyl-CoA from propanoyl-CoA
Step 1 of 3: propionyl-CoA carboxylase (EC 6.4.1.3). Genes: GS660_04055 (A0A6L8VFB4)
  propanoyl-CoA + hydrogencarbonate + ATP = (S)-methylmalonyl-CoA + ADP + phosphate + H(+) [RHEA:23720]

Pathway: propanoyl-CoA degradation (metabolic intermediate metabolism) in Frigidibacter albus.
